Gut microbiome atlas model msp_0753: Vitamin B6 metabolism
Organism: unclassified Muribaculaceae (metagenomic species pangenome msp_0753)
7 reactions.
The model file names no subsystems; reactions are grouped by the subsystem or pathway that their identifiers have in BiGG, VMH, KEGG or MetaCyc, so a group may be only a fragment of its pathway.

- ATP + Pyridoxal => ADP + Pyridoxal phosphate in the cytosol. ATP:pyridoxal 5'-phosphotransferase (EC 2.7.1.35), no gene assigned.
- NAD + 4-Phosphoerythronate <=> NADH + H+ + 2-Oxo-3-hydroxy-4-phosphobutanoate in the cytosol. 4-phospho-D-erythronate:NAD+ 2-oxidoreductase (EC 1.1.1.290), no gene assigned.
- 2-Oxoglutarate + 4-(Phosphonooxy)-threonine <=> L-Glutamate + 2-Oxo-3-hydroxy-4-phosphobutanoate in the cytosol. O-Phospho-4-hydroxy-L-threonine:2-oxoglutarate aminotransferase (EC 2.6.1.52), no gene assigned.
- H2O + 4-(Phosphonooxy)-threonine => Phosphate + H+ + 4-Hydroxy-L-threonine in the cytosol. O-Phospho-4-hydroxy-L-threonine phospho-lyase (adding water) (EC 4.2.3.1), no gene assigned.
- NAD + 4-(Phosphonooxy)-threonine <=> NADH + H+ + 2-Amino-3-oxo-4-phosphonooxybutyrate in the cytosol. NAD-dependent threonine 4-phosphate dehydrogenase (EC 1.1.1.262), no gene assigned.
- H+ + 2-Amino-3-oxo-4-phosphonooxybutyrate => CO2 + 3-Amino-2-oxopropyl phosphate in the cytosol. rxn05116, no gene assigned.
- 1-deoxy-D-xylulose5-phosphate + 3-Amino-2-oxopropyl phosphate => 2 H2O + Phosphate + 2 H+ + Pyridoxine phosphate in the cytosol. pyridoxine 5'-phosphate synthase (EC 2.6.99.2), no gene assigned.